L-phenylalanine degradation in Zopfia rhizophila CBS 207.26

Class: Amino-acid degradation. Proteins placed by automatic annotation (unreviewed entries).

Sub-pathway: acetoacetate and fumarate from L-phenylalanine
Step 6 of 6: fumarylacetoacetase (EC 3.7.1.2). Genes: K469DRAFT_637017 (A0A6A6DVK0), K469DRAFT_732074 (A0A6A6EMQ6)
  4-fumarylacetoacetate + H2O = acetoacetate + fumarate + H(+) [RHEA:10244]

Not placed at a step:
Other members. Genes: K469DRAFT_741757 (A0A6A6DHV5), K469DRAFT_693819 (A0A6A6DJN7), K469DRAFT_587033 (A0A6A6DVE6), K469DRAFT_625047 (A0A6A6EBQ9), K469DRAFT_569063 (A0A6A6ECL1)
